Glycine biosynthesis in Saccharibacillus brassicae

Class: Amino-acid biosynthesis. Proteins placed by automatic annotation (unreviewed entries).

Sub-pathway: glycine from L-serine
Step 1 of 1: glycine hydroxymethyltransferase (EC 2.1.2.1). Genes: glyA (FFV09_08540, A0A4Y6UT77)
  (6R)-5,10-methylene-5,6,7,8-tetrahydrofolate + glycine + H2O = (6S)-5,6,7,8-tetrahydrofolate + L-serine [RHEA:15481]
